UDP-alpha-D-glucuronate biosynthesis in Brachybacterium muris UCD-AY4

Class: Nucleotide-sugar biosynthesis. Proteins placed by automatic annotation (unreviewed entries).

Sub-pathway: UDP-alpha-D-glucuronate from UDP-alpha-D-glucose
Step 1 of 1: UDP-glucose 6-dehydrogenase (EC 1.1.1.22). Genes: D641_0106410 (A0A022L214)
  UDP-alpha-D-glucose + 2 NAD(+) + H2O = UDP-alpha-D-glucuronate + 2 NADH + 3 H(+) [RHEA:23596]
